CDR1
Organism: Arabidopsis thaliana
Protein name: Aspartic proteinase CDR1

Receptors in cell-cell communication lists:
AT1G03103: listed by PlantPhoneDB; from STRING